Aminoacyl-tRNA biosynthesis - Vibrio sp. EJY3
KEGG pathway vej00970
Organism: Vibrio sp. EJY3 (Prokaryotes > Bacteria > other Gammaproteobacteria > Vibrio)
The steps and any description are KEGG's general ones. This genome's genes are matched to them by orthology.
Class: Genetic Information Processing > Translation

[Reactions]
* L-Tyrosine => L-Tyrosyl-tRNA(Tyr). ATP + L-Tyrosine + tRNA(Tyr) <=> AMP + Diphosphate + L-Tyrosyl-tRNA(Tyr) (R02918, EC 6.1.1.1). Catalysed by tyrosyl-tRNA synthetase: VEJY3_12765, VEJY3_16926.
* L-Alanine => L-Alanyl-tRNA. ATP + L-Alanine + tRNA(Ala) <=> AMP + Diphosphate + L-Alanyl-tRNA (R03038, EC 6.1.1.7). Catalysed by alanyl-tRNA synthetase: VEJY3_02805, VEJY3_08330, alaS (VEJY3_13150).
* L-Arginine => L-Arginyl-tRNA(Arg). ATP + L-Arginine + tRNA(Arg) <=> AMP + Diphosphate + L-Arginyl-tRNA(Arg) (R03646, EC 6.1.1.19). Catalysed by arginyl-tRNA synthetase: argS (VEJY3_03915).
* L-Asparagine => L-Asparaginyl-tRNA(Asn). ATP + L-Asparagine + tRNA(Asn) <=> AMP + Diphosphate + L-Asparaginyl-tRNA(Asn) (R03648, EC 6.1.1.22). Catalysed by asparaginyl-tRNA synthetase: asnC (VEJY3_09995).
* L-Cysteine => L-Cysteinyl-tRNA(Cys). ATP + L-Cysteine + tRNA(Cys) <=> AMP + Diphosphate + L-Cysteinyl-tRNA(Cys) (R03650, EC 6.1.1.16). Catalysed by cysteinyl-tRNA synthetase: cysS (VEJY3_05615).
* L-Glutamine => Glutaminyl-tRNA. ATP + L-Glutamine + tRNA(Gln) <=> AMP + Diphosphate + Glutaminyl-tRNA (R03652, EC 6.1.1.18). Catalysed by glutaminyl-tRNA synthetase: VEJY3_03780.
* Glycine => Glycyl-tRNA(Gly). ATP + Glycine + tRNA(Gly) <=> AMP + Diphosphate + Glycyl-tRNA(Gly) (R03654, EC 6.1.1.14). Catalysed by glycyl-tRNA synthetase alpha chain: glyQ (VEJY3_00100); glycyl-tRNA synthetase beta chain: glyS (VEJY3_00095).
* L-Histidine => L-Histidyl-tRNA(His). ATP + L-Histidine + tRNA(His) <=> AMP + Diphosphate + L-Histidyl-tRNA(His) (R03655, EC 6.1.1.21). Catalysed by histidyl-tRNA synthetase: hisS (VEJY3_02785).
* L-Isoleucine => L-Isoleucyl-tRNA(Ile). ATP + L-Isoleucine + tRNA(Ile) <=> AMP + Diphosphate + L-Isoleucyl-tRNA(Ile) (R03656, EC 6.1.1.5). Catalysed by isoleucyl-tRNA synthetase: ileS (VEJY3_02410).
* L-Leucine => L-Leucyl-tRNA. ATP + L-Leucine + tRNA(Leu) <=> AMP + Diphosphate + L-Leucyl-tRNA (R03657, EC 6.1.1.4). Catalysed by leucyl-tRNA synthetase: leuS (VEJY3_03345).
* L-Lysine => L-Lysyl-tRNA. ATP + L-Lysine + tRNA(Lys) <=> AMP + Diphosphate + L-Lysyl-tRNA (R03658, EC 6.1.1.6). Catalysed by lysyl-tRNA synthetase, class II: lysS (VEJY3_02320).
* L-Methionine => L-Methionyl-tRNA. ATP + L-Methionine + tRNA(Met) <=> AMP + Diphosphate + L-Methionyl-tRNA (R03659, EC 6.1.1.10). Catalysed by methionyl-tRNA synthetase: metG (VEJY3_10760).
* L-Methionyl-tRNA + 10-Formyltetrahydrofolate <=> Tetrahydrofolate + N-Formylmethionyl-tRNA (R03940, EC 2.1.2.9). Catalysed by methionyl-tRNA formyltransferase: fmt (VEJY3_15325).
* L-Phenylalanine => L-Phenylalanyl-tRNA(Phe). ATP + L-Phenylalanine + tRNA(Phe) <=> AMP + Diphosphate + L-Phenylalanyl-tRNA(Phe) (R03660, EC 6.1.1.20). Catalysed by phenylalanyl-tRNA synthetase alpha chain: pheS (VEJY3_06205); phenylalanyl-tRNA synthetase beta chain: pheT (VEJY3_06210).
* L-Proline => L-Prolyl-tRNA(Pro). ATP + L-Proline + tRNA(Pro) <=> AMP + Diphosphate + L-Prolyl-tRNA(Pro) (R03661, EC 6.1.1.15). Catalysed by prolyl-tRNA synthetase: VEJY3_12155.
* L-Serine => L-Seryl-tRNA(Ser). ATP + L-Serine + tRNA(Ser) <=> AMP + Diphosphate + L-Seryl-tRNA(Ser) (R03662, EC 6.1.1.11). Catalysed by seryl-tRNA synthetase: VEJY3_05430.
* L-Threonine => L-Threonyl-tRNA(Thr). ATP + L-Threonine + tRNA(Thr) <=> AMP + Diphosphate + L-Threonyl-tRNA(Thr) (R03663, EC 6.1.1.3). Catalysed by threonyl-tRNA synthetase: thrS (VEJY3_06180).
* L-Tryptophan => L-Tryptophanyl-tRNA(Trp). ATP + L-Tryptophan + tRNA(Trp) <=> AMP + Diphosphate + L-Tryptophanyl-tRNA(Trp) (R03664, EC 6.1.1.2). Catalysed by tryptophanyl-tRNA synthetase: VEJY3_14295.
* L-Valine => L-Valyl-tRNA(Val). ATP + L-Valine + tRNA(Val) <=> AMP + Diphosphate + L-Valyl-tRNA(Val) (R03665, EC 6.1.1.9). Catalysed by valyl-tRNA synthetase: valS (VEJY3_13580).
* L-Aspartate => L-Aspartyl-tRNA(Asp). tRNA(Asp) + L-Aspartate + ATP <=> L-Aspartyl-tRNA(Asp) + Diphosphate + AMP (R05577, EC 6.1.1.12). Catalysed by aspartyl-tRNA synthetase: aspS (VEJY3_04875).
* L-Glutamate => L-Glutamyl-tRNA(Glu). tRNA(Glu) + L-Glutamate + ATP <=> L-Glutamyl-tRNA(Glu) + Diphosphate + AMP (R05578, EC 6.1.1.17). Catalysed by glutamyl-tRNA synthetase: gltX (VEJY3_03490).
* L-Serine => L-Seryl-tRNA(Sec). ATP + L-Serine + tRNA(Sec) <=> AMP + Diphosphate + L-Seryl-tRNA(Sec) (R08218, EC 6.1.1.11). Catalysed by seryl-tRNA synthetase: VEJY3_05430.

[Other genes on the map]
* VEJY3_t15530: tRNA-Ala [K14218]
* VEJY3_t15656: tRNA-Ala [K14218]
* VEJY3_t15664: tRNA-Ala [K14218]
* VEJY3_t15712: tRNA-Ala [K14218]
* VEJY3_t15722: tRNA-Ala [K14218]
* VEJY3_t24392: tRNA-Ala [K14218]
* VEJY3_t15518: tRNA-Arg [K14219]
* VEJY3_t15576: tRNA-Arg [K14219]
* VEJY3_t15578: tRNA-Arg [K14219]
* VEJY3_t15580: tRNA-Arg [K14219]
* VEJY3_t15594: tRNA-OTHER [K14219]
* VEJY3_t15612: tRNA-Arg [K14219]
* VEJY3_t15614: tRNA-Arg [K14219]
* VEJY3_t15616: tRNA-Arg [K14219]
* VEJY3_t15618: tRNA-Arg [K14219]
* VEJY3_t15620: tRNA-Arg [K14219]
* VEJY3_t15624: tRNA-Arg [K14219]
* VEJY3_t15604: tRNA-Asn [K14220]
* VEJY3_t15634: tRNA-Asn [K14220]
* VEJY3_t15640: tRNA-Asn [K14220]
* VEJY3_t15646: tRNA-Asn [K14220]
* VEJY3_t15650: tRNA-Asn [K14220]
* VEJY3_t15534: tRNA-Asp [K14221]
* VEJY3_t15652: tRNA-Asp [K14221]
* VEJY3_t15662: tRNA-Asp [K14221]
* VEJY3_t15706: tRNA-Asp [K14221]
* VEJY3_t15710: tRNA-Asp [K14221]
* VEJY3_t15718: tRNA-Asp [K14221]
* VEJY3_t15602: tRNA-Cys [K14222]
* VEJY3_t24402: tRNA-Cys [K14222]
* VEJY3_t24406: tRNA-Cys [K14222]
* VEJY3_t24410: tRNA-Cys [K14222]
* VEJY3_t15540: tRNA-Gln [K14223]
* VEJY3_t15550: tRNA-Gln [K14223]
* VEJY3_t15556: tRNA-Gln [K14223]
* VEJY3_t15558: tRNA-Gln [K14223]
* VEJY3_t15560: tRNA-Gln [K14223]
* VEJY3_t15568: tRNA-Gln [K14223]
* VEJY3_t15512: tRNA-Glu [K14224]
* VEJY3_t15532: tRNA-Glu [K14224]
* VEJY3_t15696: tRNA-Glu [K14224]
* VEJY3_t15708: tRNA-Glu [K14224]
* VEJY3_t15726: tRNA-Glu [K14224]
* VEJY3_t24388: tRNA-Glu [K14224]
* VEJY3_t15596: tRNA-Gly [K14225]
* VEJY3_t15600: tRNA-Gly [K14225]
* VEJY3_t15670: tRNA-Gly [K14225]
* VEJY3_t15674: tRNA-Gly [K14225]
* VEJY3_t15676: tRNA-Gly [K14225]
* VEJY3_t15680: tRNA-Gly [K14225]
* VEJY3_t15684: tRNA-Gly [K14225]
* VEJY3_t15688: tRNA-Gly [K14225]
* VEJY3_t15700: tRNA-Gly [K14225]
* VEJY3_t24400: tRNA-Gly [K14225]
* VEJY3_t15520: tRNA-His [K14226]
* VEJY3_t15524: tRNA-His [K14226]
* VEJY3_t15658: tRNA-Ile [K14227]
* VEJY3_t15666: tRNA-Ile [K14227]
* VEJY3_t15714: tRNA-Ile [K14227]
* VEJY3_t15538: tRNA-Leu [K14228]
* VEJY3_t15542: tRNA-Leu [K14228]
* VEJY3_t15544: tRNA-Leu [K14228]
* VEJY3_t15548: tRNA-Leu [K14228]
* VEJY3_t15554: tRNA-Leu [K14228]
* VEJY3_t15562: tRNA-Leu [K14228]
* VEJY3_t15564: tRNA-Leu [K14228]
* VEJY3_t15570: tRNA-Leu [K14228]
* VEJY3_t15598: tRNA-Leu [K14228]
* VEJY3_t15610: tRNA-Leu [K14228]
* VEJY3_t15660: tRNA-Leu [K14228]
* VEJY3_t24398: tRNA-Leu [K14228]
* VEJY3_t24404: tRNA-Leu [K14228]
* VEJY3_t24408: tRNA-Leu [K14228]
* VEJY3_t15514: tRNA-Lys [K14229]
* VEJY3_t15694: tRNA-Lys [K14229]
* VEJY3_t15724: tRNA-Lys [K14229]
* VEJY3_t24390: tRNA-Lys [K14229]
* VEJY3_t15528: tRNA-Met [K14230]
* VEJY3_t15546: tRNA-Met [K14230]
* VEJY3_t15552: tRNA-Met [K14230]
* VEJY3_t15566: tRNA-Met [K14230]
* VEJY3_t15572: tRNA-Met [K14230]
* VEJY3_t15608: tRNA-Met [K14230]
* VEJY3_t15668: tRNA-Met [K14230]
* VEJY3_t15672: tRNA-Met [K14230]
* VEJY3_t15678: tRNA-Met [K14230]
* VEJY3_t15682: tRNA-Met [K14230]
* VEJY3_t15686: tRNA-Met [K14230]
* VEJY3_t15628: tRNA-Phe [K14231]
* VEJY3_t15632: tRNA-Phe [K14231]
* VEJY3_t15638: tRNA-Phe [K14231]
* VEJY3_t15642: tRNA-Phe [K14231]
* VEJY3_t15522: tRNA-Pro [K14232]
* VEJY3_t15526: tRNA-Pro [K14232]
* VEJY3_t15574: tRNA-Pro [K14232]
* VEJY3_t15588: tRNA-Ser [K14233]
* VEJY3_t15606: tRNA-Ser [K14233]
* VEJY3_t15622: tRNA-Ser [K14233]
* VEJY3_t15626: tRNA-Ser [K14233]
* VEJY3_t15690: tRNA-Ser [K14233]
* VEJY3_t24396: tRNA-Ser [K14233]
* VEJY3_t24412: tRNA-Ser [K14233]
* VEJY3_t15630: tRNA-Thr [K14234]
* VEJY3_t15636: tRNA-Thr [K14234]
* VEJY3_t15644: tRNA-Thr [K14234]
* VEJY3_t15648: tRNA-Thr [K14234]
* VEJY3_t15654: tRNA-Thr [K14234]
* VEJY3_t15698: tRNA-Thr [K14234]
* VEJY3_t15704: tRNA-Thr [K14234]
* VEJY3_t15536: tRNA-Trp [K14235]
* VEJY3_t15716: tRNA-Trp [K14235]
* VEJY3_t15582: tRNA-Tyr [K14236]
* VEJY3_t15584: tRNA-Tyr [K14236]
* VEJY3_t15586: tRNA-Tyr [K14236]
* VEJY3_t15702: tRNA-Tyr [K14236]
* VEJY3_t15516: tRNA-Val [K14237]
* VEJY3_t15590: tRNA-Val [K14237]
* VEJY3_t15592: tRNA-Val [K14237]
* VEJY3_t15692: tRNA-Val [K14237]
* VEJY3_t15720: tRNA-Val [K14237]
* VEJY3_t24394: tRNA-Val [K14237]
